A KEGG organism pathway
Organism: Jeotgalibaca sp. PTS2502 (Prokaryotes > Bacteria > Bacilli > Jeotgalibaca)
Genes are placed on KEGG's reference pathway by orthology. The organism may not use every step.

[Reactions]
- L-Alanine <=> D-Alanine (R00401, EC 5.1.1.1). Catalysed by alanine racemase: BW721_09675.
- D-Alanine => D-Alanyl-D-alanine. ATP + 2 D-Alanine <=> ADP + Orthophosphate + D-Alanyl-D-alanine (R01150, EC 6.3.2.4). Catalysed by D-alanine-D-alanine ligase: BW721_09640.
- D-Glutamine => D-Glutamate. D-Glutamine + H2O <=> D-Glutamate + Ammonia (R01579, EC 3.5.1.2). Catalysed by phosphoribosylformylglycinamidine synthase subunit PurQ / glutaminase: BW721_03580.
- D-Glutamate => UDP-N-acetylmuramoyl-L-alanyl-D-glutamate. ATP + UDP-N-acetylmuramoyl-L-alanine + D-Glutamate <=> ADP + Orthophosphate + UDP-N-acetylmuramoyl-L-alanyl-D-glutamate (R02783, EC 6.3.2.9). Catalysed by UDP-N-acetylmuramoylalanine--D-glutamate ligase: BW721_05010.
- L-Glutamate <=> D-Glutamate (R00260, EC 5.1.1.3). Catalysed by glutamate racemase: BW721_02635.
- meso-2,6-Diaminoheptanedioate => L-Lysine. meso-2,6-Diaminoheptanedioate <=> L-Lysine + CO2 (R00451, EC 4.1.1.20). Catalysed by diaminopimelate decarboxylase: BW721_10615.

The pathway described above: D-Amino acid metabolism - Jeotgalibaca sp. PTS2502
KEGG pathway jep00470
Class: Metabolism > Metabolism of other amino acids
